L-homocysteine biosynthesis in Syncephalis pseudoplumigaleata

Class: Amino-acid biosynthesis. Proteins placed by automatic annotation (unreviewed entries).

Sub-pathway: L-homocysteine from S-adenosyl-L-homocysteine
Step 1 of 1: adenosylhomocysteinase (EC 3.13.2.1). Genes: SYNPS1DRAFT_22624 (A0A4P9Z111)
  S-adenosyl-L-homocysteine + H2O = L-homocysteine + adenosine [RHEA:21708]
